Pathway: Sphingolipid metabolism - Geospiza fortis (medium ground-finch)
KEGG pathway gfr00600
Organism: Geospiza fortis (medium ground-finch) (Eukaryotes > Animals > Birds > Passeriformes)
The steps and any description are KEGG's general ones. This genome's genes are matched to them by orthology.
Class: Metabolism > Lipid metabolism

Sphingosine biosynthesis (module M00099, complete in this genome):
1) Palmitoyl-CoA => 3-Dehydrosphinganine. Palmitoyl-CoA + L-Serine <=> 3-Dehydrosphinganine + CoA + CO2 (R01281, EC 2.3.1.50). Catalysed by serine palmitoyltransferase: SPTLC3 (102043866), SPTLC2 (102044004), SPTLC1 (102045072).
2) 3-Dehydrosphinganine => Sphinganine. Sphinganine + NADP+ <=> 3-Dehydrosphinganine + NADPH + H+ (R02978, EC 1.1.1.102). Catalysed by 3-dehydrosphinganine reductase: KDSR (102040457).
3) Sphinganine => Dihydroceramide. Acyl-CoA + Sphinganine <=> CoA + Dihydroceramide (R06517, EC 2.3.1.291, 2.3.1.297, 2.3.1.298, 2.3.1.299). Catalysed by sphingoid base N-stearoyltransferase: CERS1 (102035945); sphingoid base N-palmitoyltransferase: CERS5 (102038365), CERS6 (102041033); very-long-chain ceramide synthase: CERS2 (102032032), 102034358, 102042316; very-long-chain ceramide synthase / ultra-long-chain ceramide synthase: CERS3 (102036650).
4) Dihydroceramide => N-Acylsphingosine. Dihydroceramide + 2 Ferrocytochrome b5 + Oxygen + 2 H+ <=> N-Acylsphingosine + 2 Ferricytochrome b5 + 2 H2O (R06519, EC 1.14.19.17). Catalysed by sphingolipid 4-desaturase/C4-monooxygenase: DEGS1 (102044700), DEGS2 (102044947).
5) N-Acylsphingosine => Sphingosine. N-Acylsphingosine + H2O <=> Fatty acid + Sphingosine (R01494, EC 3.5.1.23). Catalysed by alkaline ceramidase: ACER1 (102035543), ACER2 (102043064); acid ceramidase: ASAH1 (102045042); neutral ceramidase: ASAH2 (102041139).

Lactosylceramide biosynthesis (module M00066, complete in this genome):
1) N-Acylsphingosine => Glucosylceramide. UDP-glucose + N-Acylsphingosine <=> UDP + Glucosylceramide (R01497, EC 2.4.1.80). Catalysed by ceramide glucosyltransferase: UGCG (102042412).
2) Glucosylceramide => Lactosylceramide. Glucosylceramide + UDP-alpha-D-galactose <=> Lactosylceramide + UDP (R03354, EC 2.4.1.274). Catalysed by beta-1,4-galactosyltransferase 6: B4GALT6 (102041264); beta-1,4-galactosyltransferase 5: B4GALT5 (102032390).

Sphingosine degradation (module M00100, complete in this genome):
1) Sphingosine => Sphingosine 1-phosphate. Sphingosine + ATP <=> Sphingosine 1-phosphate + ADP (R01926, EC 2.7.1.91). Catalysed by sphingosine kinase: SPHK1 (102044859).
2) Sphingosine 1-phosphate => Ethanolamine phosphate. Sphingosine 1-phosphate <=> Ethanolamine phosphate + Hexadecenal (R06516, EC 4.1.2.27). Catalysed by sphinganine-1-phosphate aldolase: SGPL1 (102039902).

Sulfoglycolipids biosynthesis, ceramide/1-alkyl-2-acylglycerol => sulfatide/seminolipid (module M00067, complete in this genome):
1) N-Acylsphingosine => Galactosylceramide. UDP-alpha-D-galactose + N-Acylsphingosine <=> UDP + Galactosylceramide (R01500, EC 2.4.1.47). Catalysed by ceramide galactosyltransferase: UGT8 (102031520), 102040819.
2) Galactosylceramide => Sulfatide. 3'-Phosphoadenylyl sulfate + Galactosylceramide <=> Adenosine 3',5'-bisphosphate + Sulfatide (R04017, EC 2.8.2.11). Catalysed by galactosylceramide sulfotransferase: GAL3ST1 (102039149).
3) New starting compound: 1-Alkyl-2-acylglycerol => Galactosyl-1-alkyl-2-acylglycerol. 1-Alkyl-2-acylglycerol + UDP-alpha-D-galactose <=> Galactosyl-1-alkyl-2-acylglycerol + UDP (R10804, EC 2.4.1.47). Catalysed by ceramide galactosyltransferase: UGT8, 102040819.
4) Galactosyl-1-alkyl-2-acylglycerol => Seminolipid. 3'-Phosphoadenylyl sulfate + Galactosyl-1-alkyl-2-acylglycerol <=> Adenosine 3',5'-bisphosphate + Seminolipid (R10805, EC 2.8.2.11). Catalysed by galactosylceramide sulfotransferase: GAL3ST1.

Further reactions:
Dihydroceramide => Sphinganine. Dihydroceramide + H2O <=> Fatty acid + Sphinganine (R06518, EC 3.5.1.23). Catalysed by dihydroceramidase: ACER3 (102038638); acid ceramidase: ASAH1; neutral ceramidase: ASAH2.
Sphinganine => Sphinganine 1-phosphate. ATP + Sphinganine <=> ADP + Sphinganine 1-phosphate (R02976, EC 2.7.1.91). Catalysed by sphingosine kinase: SPHK1.
Sphinganine 1-phosphate => Ethanolamine phosphate. Sphinganine 1-phosphate <=> Ethanolamine phosphate + Hexadecanal (R02464, EC 4.1.2.27). Catalysed by sphinganine-1-phosphate aldolase: SGPL1.
Sphinganine 1-phosphate => Sphinganine. Sphinganine 1-phosphate + H2O <=> Sphinganine + Orthophosphate (R06520, EC 3.1.3.4). Catalysed by phospholipid phosphatase: PLPP3 (102031614), PLPP1 (102036933), PLPP2 (102043918); sphingosine-1-phosphate phosphatase 1: SGPP1 (102040480); sphingosine-1-phosphate phosphotase 2: SGPP2 (102043416).
Phytoceramide => Phytosphingosine. Phytoceramide + H2O <=> Fatty acid + Phytosphingosine (R06528, EC 3.5.1.23). Catalysed by acid ceramidase: ASAH1; neutral ceramidase: ASAH2.
N-Acylsphingosine => Ceramide 1-phosphate. ATP + N-Acylsphingosine <=> ADP + Ceramide 1-phosphate (R01495, EC 2.7.1.138). Catalysed by ceramide kinase: CERK (102033498).
Ceramide 1-phosphate => N-Acylsphingosine. Ceramide 1-phosphate + H2O <=> N-Acylsphingosine + Orthophosphate (R06522, EC 3.1.3.4). Catalysed by phospholipid phosphatase: PLPP3, PLPP1, PLPP2; sphingosine-1-phosphate phosphatase 1: SGPP1; sphingosine-1-phosphate phosphotase 2: SGPP2.
Galactosylceramide => N-Acylsphingosine. Galactosylceramide + H2O <=> D-Galactose + N-Acylsphingosine (R03617, EC 3.2.1.46). Catalysed by galactosylceramidase: GALC (102034660).
Sphingomyelin => N-Acylsphingosine. Sphingomyelin + H2O <=> N-Acylsphingosine + Choline phosphate (R02541, EC 3.1.4.12). Catalysed by sphingomyelin phosphodiesterase 2: SMPD2 (102041659); sphingomyelin phosphodiesterase 3: SMPD3 (102039010); sphingomyelin phosphodiesterase 4: SMPD4 (102045158); ectonucleotide pyrophosphatase/phosphodiesterase family member 7: ENPP7 (102035994).
N-Acylsphingosine <=> Sphingomyelin. N-Acylsphingosine + Phosphatidylcholine <=> Sphingomyelin + 1,2-Diacyl-sn-glycerol (R08969, EC 2.7.8.27). Catalysed by sphingomyelin synthase / ceramide phosphoethanolamine synthase / phosphatidylethanolamine phospholipase C: SGMS2 (102035610), SGMS1 (102040343).
N-Acylsphingosine => Ceramide phosphoethanolamine. Phosphatidylethanolamine + N-Acylsphingosine <=> Ceramide phosphoethanolamine + 1,2-Diacyl-sn-glycerol (R13541, EC 2.7.8.48). Catalysed by sphingomyelin synthase / ceramide phosphoethanolamine synthase / phosphatidylethanolamine phospholipase C: SGMS2, SGMS1; ceramide phosphoethanolamine synthase / phosphatidylethanolamine phospholipase C: SAMD8 (102038610).
Digalactosylceramide => Galactosylceramide. Digalactosylceramide + H2O <=> Galactosylceramide + D-Galactose (R04019, EC 3.2.1.22). Catalysed by alpha-galactosidase: GLA (102032375).
Digalactosylceramide => Digalactosylceramide sulfate. 3'-Phosphoadenylyl sulfate + Digalactosylceramide <=> Adenosine 3',5'-bisphosphate + Digalactosylceramide sulfate (R05105, EC 2.8.2.11). Catalysed by galactosylceramide sulfotransferase: GAL3ST1.
Sphingosine => N-Acylsphingosine. Acyl-CoA + Sphingosine <=> CoA + N-Acylsphingosine (R01496, EC 2.3.1.291, 2.3.1.297, 2.3.1.298, 2.3.1.299). Catalysed by sphingoid base N-stearoyltransferase: CERS1; sphingoid base N-palmitoyltransferase: CERS5, CERS6; very-long-chain ceramide synthase: CERS2, 102034358, 102042316; very-long-chain ceramide synthase / ultra-long-chain ceramide synthase: CERS3.
Sphingosine => Psychosine. UDP-alpha-D-galactose + Sphingosine <=> UDP + Psychosine (R01928, EC 2.4.1.47). Catalysed by ceramide galactosyltransferase: UGT8, 102040819.
Psychosine => Sphingosine. Psychosine + H2O <=> D-Galactose + Sphingosine (R13179, EC 3.2.1.46). Catalysed by galactosylceramidase: GALC.
Glucosylceramide => N-Acylsphingosine. Glucosylceramide + H2O <=> D-Glucose + N-Acylsphingosine (R01498, EC 3.2.1.45). Catalysed by glucosylceramidase: 102037852, 102041766, 102041935; non-lysosomal glucosylceramidase: GBA2 (102045157).
Lactosylceramide => Glucosylceramide. Lactosylceramide + H2O <=> Glucosylceramide + D-Galactose (R03355, EC 3.2.1.23). Catalysed by beta-galactosidase: GLB1 (102036710).
Lactosylceramide => Lactosylceramide sulfate. 3'-Phosphoadenylyl sulfate + Lactosylceramide <=> Adenosine 3',5'-bisphosphate + Lactosylceramide sulfate (R12960, EC 2.8.2.11). Catalysed by galactosylceramide sulfotransferase: GAL3ST1.
Gangliotriaosylceramide-II3 sulfate => Lactosylceramide sulfate. Gangliotriaosylceramide-II3 sulfate + H2O <=> Lactosylceramide sulfate + N-Acetyl-D-galactosamine (R12963, EC 3.2.1.52). Catalysed by hexosaminidase: HEXA (102039781), HEXB (102042259).
Sphingosine 1-phosphate => Sphingosine. Sphingosine 1-phosphate + H2O <=> Sphingosine + Orthophosphate (R06521, EC 3.1.3.4). Catalysed by phospholipid phosphatase: PLPP3, PLPP1, PLPP2; sphingosine-1-phosphate phosphatase 1: SGPP1; sphingosine-1-phosphate phosphotase 2: SGPP2.
GM4 => Galactosylceramide. Galactosylceramide + N-Acetylneuraminate <=> GM4 + H2O (R04018, EC 3.2.1.18). Catalysed by sialidase-2/3/4: NEU4 (102043482), NEU2 (102043600).
Globoside => alpha-D-Galactosyl-(1->4)-beta-D-galactosyl-(1->4)-beta-D-glucosyl-(1<->1)-ceramide. alpha-D-Galactosyl-(1->4)-beta-D-galactosyl-(1->4)-beta-D-glucosyl-(1<->1)-ceramide + N-Acetyl-D-galactosamine <=> Globoside + H2O (R04184, EC 3.2.1.52). Catalysed by hexosaminidase: HEXA, HEXB.
alpha-D-Galactosyl-(1->4)-beta-D-galactosyl-(1->4)-beta-D-glucosyl-(1<->1)-ceramide => Lactosylceramide. alpha-D-Galactosyl-(1->4)-beta-D-galactosyl-(1->4)-beta-D-glucosyl-(1<->1)-ceramide + H2O <=> D-Galactose + Lactosylceramide (R03618, EC 3.2.1.22). Catalysed by alpha-galactosidase: GLA.
D-Galactosyl-N-acetyl-D-galactosaminyl-(N-acetylneuraminyl)-D-galactosyl-D-glucosylceramide => N-Acetyl-D-galactosaminyl-(N-acetylneuraminyl)-D-galactosyl-D-glucosylceramide. D-Galactosyl-N-acetyl-D-galactosaminyl-(N-acetylneuraminyl)-D-galactosyl-D-glucosylceramide + H2O <=> N-Acetyl-D-galactosaminyl-(N-acetylneuraminyl)-D-galactosyl-D-glucosylceramide + D-Galactose (R04633, EC 3.2.1.23). Catalysed by beta-galactosidase: GLB1.
N-Acetyl-D-galactosaminyl-(N-acetylneuraminyl)-D-galactosyl-D-glucosylceramide => GM3. N-Acetyl-D-galactosaminyl-(N-acetylneuraminyl)-D-galactosyl-D-glucosylceramide + H2O <=> GM3 + N-Acetyl-D-galactosamine (R04586, EC 3.2.1.52). Catalysed by hexosaminidase: HEXA, HEXB.
GM3 => Lactosylceramide. Lactosylceramide + N-Acetylneuraminate <=> GM3 + H2O (R03491, EC 3.2.1.18). Catalysed by sialidase-2/3/4: NEU4, NEU2.
GA1 => GA2. GA1 + H2O <=> GA2 + D-Galactose (R05112, EC 3.2.1.23). Catalysed by beta-galactosidase: GLB1.
GA2 => Lactosylceramide. GA2 + H2O <=> Lactosylceramide + N-Acetyl-D-galactosamine (R03492, EC 3.2.1.52). Catalysed by hexosaminidase: HEXA, HEXB.
D-Glucosylsphingosine => Sphingosine. D-Glucosylsphingosine + H2O <=> D-Glucose + Sphingosine (R13178, EC 3.2.1.45). Catalysed by glucosylceramidase: 102037852, 102041766, 102041935; non-lysosomal glucosylceramidase: GBA2.

Other genes on the map:
GM2A (102041504): GM2 ganglioside activator [K12383]
PSAP (102034198): prosaposin [K12382]
PSAP (102034367): proactivator polypeptide [K12382]

Modules complete in this genome:
Lactosylceramide biosynthesis (M00066)
Sphingosine biosynthesis (M00099)
Sphingosine degradation (M00100)
Sulfoglycolipids biosynthesis, ceramide/1-alkyl-2-acylglycerol => sulfatide/seminolipid (M00067)
Ceramide biosynthesis (M00094)
